MapMan bin: RNA biosynthesis > RNA polymerase II-dependent transcription > transcription co-activation > SAGA complex > DUB histone deubiquitinating module > component SGF11
Species: Cucumis sativus
Database: MapMan bin assignment (MapMan store resource 536)
Identifier: 15.3.4.3.2.1
Parent bin: RNA biosynthesis > RNA polymerase II-dependent transcription > transcription co-activation > SAGA complex > DUB histone deubiquitinating module

Genes assigned to this bin (1):
- csav3_1g036430
